# External stimuli response > pathogen > pattern-triggered immunity (PTI) network > bacterial elicitor response

Organism: Marchantia polymorpha
Source: MapMan bin assignment (PLAZA 5.0)

External stimuli response > pathogen > pattern-triggered immunity (PTI) network > bacterial elicitor response > FLS2-BAK1 flagellin receptor complex (4):
- Mapoly0009s0106
- Mapoly0068s0069
- Mapoly0182s0011
- Mapoly0560s0001

External stimuli response > pathogen > pattern-triggered immunity (PTI) network > bacterial elicitor response > protein kinase (BSK1) (1):
Mapoly0040s0140

Identifier: 26.9.1.1
Parent bin: External stimuli response > pathogen > pattern-triggered immunity (PTI) network
Child terms with annotated genes: External stimuli response > pathogen > pattern-triggered immunity (PTI) network > bacterial elicitor response > FLS2-BAK1 flagellin receptor complex (4); External stimuli response > pathogen > pattern-triggered immunity (PTI) network > bacterial elicitor response > protein kinase (BSK1) (1)
